# Cornified envelope formation - Columba livia (rock pigeon)
KEGG pathway clv04382
Organism: Columba livia (rock pigeon) (Eukaryotes > Animals > Birds > other Neoaves)
Genes are placed on KEGG's reference pathway by orthology. The organism may not use every step.
Class: Organismal Systems > Development and regeneration

Interactions and regulation (reference wiring, genes placed by orthology):
* Ultra-long-chain omega-hydroxy fatty acid binds the complex of KRT8 group (KRT8, 102089845 [KRT2], 102090024 [KRT2], 102090194 [KRT2], 102090376 [KRT2], 102091778 [KRT2], 102091963 [KRT2], 102092144 [KRT2], 102092323 [KRT2], 102092508 [KRT2], 102092874 [KRT2], 102093054 [KRT2], 102093236 [KRT2], 102093470 [KRT2], 110355943 [KRT2]) + DSG2/DSG4.

Genes:
* JUP (102093953): junction plakoglobin [K10056]
* PKP1 (102085216): plakophilin-1 [K10387]
* PKP2 (102091612): plakophilin-2 [K12642]
* 102086565: claudin-19 isoform X1 [K06087]
* 102088362: claudin-22 [K06087]
* CLDN17 (102090238): claudin-8 [K06087]
* CLDN18 (102090343): claudin-18 isoform X1 [K06087]
* CLDN10 (102090535): claudin-10 isoform X1 [K06087]
* CLDN11 (102091459): claudin-11 [K06087]
* CLDN34 (102092046): claudin-34 [K06087]
* CLDN12 (102093386): claudin-12 [K06087]
* CLDN14 (102094070): claudin-14 [K06087]
* CLDN19 (102094204): claudin-19 [K06087]
* 102094390: claudin-16 [K06087]
* CLDN20 (102096807): claudin-20 [K06087]
* CLDN16 (102097310): claudin-16 [K06087]
* CLDN1 (102097493): claudin-1 [K06087]
* CLDN2 (102097626): LOW QUALITY PROTEIN: claudin-2 [K06087]
* CLDN23 (102097808): claudin-23 [K06087]
* CLDN3 (102098148): claudin-3 [K06087]
* CLDN4 (102098325): claudin-4 [K06087]
* 102098979: claudin-8 [K06087]
* 102098991: claudin-9 [K06087]
* OCLN (102096634): occludin [K06088]
* TJP1 (102083865): tight junction protein ZO-1 isoform X1 [K05701]
* DSG2 (102095511): LOW QUALITY PROTEIN: desmoglein-2 [K07597]
* DSG4 (102094039): LOW QUALITY PROTEIN: desmoglein-1 [K07599]
* DSP (102097900): LOW QUALITY PROTEIN: desmoplakin [K10381]
* 102089845: keratin, type II cytoskeletal 5 [K07605]
* 102090024: keratin, type II cytoskeletal 6A [K07605]
* 102090194: keratin, type II cytoskeletal 75 [K07605]
* 102090376: keratin, type II cytoskeletal 80-like [K07605]
* KRT8 (102091590): keratin, type II cytoskeletal 8 [K07605]
* 102091778: LOW QUALITY PROTEIN: keratin, type II cytoskeletal 75-like [K07605]
* 102091963: keratin, type II cytoskeletal 8 [K07605]
* 102092144: keratin, type II cytoskeletal 4-like [K07605]
* 102092323: keratin, type II cytoskeletal 5 [K07605]
* 102092508: keratin, type II cytoskeletal cochleal [K07605]
* 102092874: LOW QUALITY PROTEIN: keratin, type II cytoskeletal 6A-like [K07605]
* 102093054: keratin, type II cytoskeletal cochleal-like [K07605]
* 102093236: keratin, type II cytoskeletal cochleal [K07605]
* 102093470: keratin, type II cytoskeletal 3 [K07605]
* 110355943: keratin, type II cytoskeletal 5-like [K07605]
* KRT12 (102091888): keratin, type I cytoskeletal 12 [K07604]
* 102092251: keratin, type I cytoskeletal 20 [K07604]
* 102092683: keratin, type I cytoskeletal 23 [K07604]
* 102092868: keratin, type I cytoskeletal 19 [K07604]
* 102093051: keratin, type I cytoskeletal 14 [K07604]
* 102093232: keratin, type I cytoskeletal 19 [K07604]
* 102093415: keratin, type I cytoskeletal 19 [K07604]
* 102093592: keratin, type I cytoskeletal 14 isoform X2 [K07604]
* 102095235: keratin, type I cytoskeletal 19 [K07604]
* 102095425: keratin, type I cytoskeletal 14 [K07604]
* 102095602: keratin, type I cytoskeletal 13 [K07604]
* 102095858: keratin, type I cytoskeletal 13 [K07604]
* 102096036: keratin, type I cytoskeletal 19 [K07604]
* DST (102088561): dystonin isoform X2 [K10382]
* COL17A1 (102091035): collagen alpha-1(XVII) chain [K07603]
* ITGA6 (102098455): integrin alpha-6 isoform X1 [K06485]
* ITGB4 (102087266): integrin beta-4 isoform X1 [K06525]
* LAMA5 (102092628): LOW QUALITY PROTEIN: laminin subunit alpha-5 [K06240]
* LAMA3 (102096169): laminin subunit alpha-3 isoform X1 [K06240]
* LAMB3 (102086173): laminin subunit beta-3 [K06244]
* LAMC2 (102093606): laminin subunit gamma-2 [K06246]
* COL4A4 (102083797): collagen alpha-4(IV) chain [K06237]
* COL4A3 (102083978): collagen alpha-3(IV) chain [K06237]
* COL4A6 (102085871): LOW QUALITY PROTEIN: collagen alpha-6(IV) chain [K06237]
* COL4A1 (102088881): collagen alpha-1(IV) chain [K06237]
* COL4A2 (102089261): collagen alpha-2(IV) chain [K06237]
* COL4A5 (102090256): collagen alpha-5(IV) chain isoform X1 [K06237]
* COL7A1 (102091392): LOW QUALITY PROTEIN: collagen alpha-1(VII) chain [K16628]
* EVPL (102091796): envoplakin [K10383]
* PPL (102083618): periplakin [K10386]
* KAZN (102088264): kazrin isoform X1 [K28344]
* 110360785: protein-glutamine gamma-glutamyltransferase 5-like [K05622; EC 2.3.2.13]
* 102086882: trichohyalin [K18626]
* 102085082: protein-glutamine gamma-glutamyltransferase E [K05620; EC 2.3.2.13]
* S100A1 (102091693): protein S100-A1 [K23758]
* 102090853: protein S100-A4-like [K23761]
* 102091142: protein S100-A4-like [K23761]
* 102094876: protein MRP-126 [K21128]
* 102096761: protein S100-A9-like [K21128]
* S100A10 (102097495): protein S100-A10 [K17274]
* S100A11 (102085423): protein S100-A11 [K23765]
* S100A13 (102091497): protein S100-A13 [K23765]
* S100A14 (102096689): protein S100-A14 [K23767]
* S100A16 (102091323): protein S100-A16 [K23768]
* 102093448: protein S100-A16-like [K23768]
* ELOVL1 (102091789): elongation of very long chain fatty acids protein 1 [K10247; EC 2.3.1.199]
* 102095164: elongation of very long chain fatty acids protein 4 [K10249; EC 2.3.1.199]
* ELOVL4 (102097944): elongation of very long chain fatty acids protein 4 [K10249; EC 2.3.1.199]
* SLC27A1 (102091704): long-chain fatty acid transport protein 1 [K08745; EC 6.2.1.-]
* SLC27A4 (102092447): long-chain fatty acid transport protein 4 [K08745; EC 6.2.1.-]
* SPTLC2 (102090568): serine palmitoyltransferase 2 [K00654; EC 2.3.1.50]
* SPTLC1 (102093122): serine palmitoyltransferase 1 [K00654; EC 2.3.1.50]
* SPTLC3 (102097238): serine palmitoyltransferase 3 [K00654; EC 2.3.1.50]
* KDSR (102093036): 3-ketodihydrosphingosine reductase [K04708; EC 1.1.1.102]
* CERS3 (102090020): ceramide synthase 3 [K24622; EC 2.3.1.297, 2.3.1.298]
* PNPLA1 (102097663): LOW QUALITY PROTEIN: patatin-like phospholipase domain-containing protein 1 [K16813; EC 2.3.1.296]
* 110364654: patatin-like phospholipase domain-containing protein 1 isoform X1 [K16813; EC 2.3.1.296]
* ABHD5 (102098727): 1-acylglycerol-3-phosphate O-acyltransferase ABHD5 [K13699; EC 2.3.1.51]
* UGCG (102093707): ceramide glucosyltransferase [K00720; EC 2.4.1.80]
* ABCA12 (102094711): LOW QUALITY PROTEIN: ATP-binding cassette sub-family [K05646]
* TMEM79 (102098801): LOW QUALITY PROTEIN: transmembrane protein 79 [K28333]
* EPHX2 (102084991): bifunctional epoxide hydrolase 2 isoform X1 [K08726; EC 3.3.2.10, 3.1.3.76]
* 102090377: glucosylceramidase-like [K01201; EC 3.2.1.45]
* 102090559: glucosylceramidase [K01201; EC 3.2.1.45]
* 102095983: LOW QUALITY PROTEIN: glucosylceramidase-like [K01201; EC 3.2.1.45]
* GBA2 (102099031): non-lysosomal glucosylceramidase [K17108; EC 3.2.1.45]
* PPP2CB (102085353): serine/threonine-protein phosphatase 2A catalytic subunit alpha isoform [K04382; EC 3.1.3.16]
* PPP2CA (102093920): serine/threonine-protein phosphatase 2A catalytic subunit alpha isoform [K04382; EC 3.1.3.16]
* 102088592: serine/threonine-protein phosphatase 2A 65 kDa regulatory subunit [K03456]
* PPP2R2C (102090341): serine/threonine-protein phosphatase 2A 55 kDa regulatory subunit [K04354]
* PPP2R2B (102091831): LOW QUALITY PROTEIN: serine/threonine-protein phosphatase 2A 55 kDa regulatory subunit [K04354]
* PPP2R2A (102094079): serine/threonine-protein phosphatase 2A 55 kDa regulatory subunit [K04354]
* PPP2R2D (102098008): serine/threonine-protein phosphatase 2A 55 kDa regulatory subunit [K04354]
* PPP2R3A (102092041): serine/threonine-protein phosphatase 2A regulatory subunit B'' subunit alpha isoform X2 [K11583]
* PPP2R3C (102094033): serine/threonine-protein phosphatase 2A regulatory subunit B'' subunit gamma [K11583]
* PPP2R3B (102095200): serine/threonine-protein phosphatase 2A regulatory subunit B'' subunit beta isoform X2 [K11583]
* PPP2R5C (102086913): serine/threonine-protein phosphatase 2A 56 kDa regulatory subunit gamma isoform isoform X1 [K11584]
* PPP2R5A (102089360): serine/threonine-protein phosphatase 2A 56 kDa regulatory subunit alpha isoform [K11584]
* PPP2R5E (102090722): serine/threonine-protein phosphatase 2A 56 kDa regulatory subunit epsilon isoform isoform X2 [K11584]
* PPP2R5D (102094988): serine/threonine-protein phosphatase 2A 56 kDa regulatory subunit delta isoform [K11584]
* FURIN (102090604): furin [K01349; EC 3.4.21.75]
* PCSK6 (102090554): proprotein convertase subtilisin/kexin type 6 [K08672; EC 3.4.21.-]
* ST14 (102084734): suppressor of tumorigenicity 14 protein isoform X1 [K08670; EC 3.4.21.109]
* 102091635: protein-arginine deiminase type-3 isoform X2 [K01481; EC 3.5.3.15]
* CAPN1 (102090692): calpain-1 catalytic subunit [K01367; EC 3.4.22.52]
* BLMH (102098401): bleomycin hydrolase [K01372; EC 3.4.22.40]
* HAL (102096274): histidine ammonia-lyase [K01745; EC 4.3.1.3]
